EMBL GEMs Ferrithrix thermotolerans DSM 19514, a genome-scale metabolic model of Ferrithrix thermotolerans DSM 19514: subsystems with one or two reactions
The model file names no subsystems; reactions are grouped by the subsystem or pathway that their identifiers have in BiGG, VMH, KEGG or MetaCyc, so a group may be only a fragment of its pathway.

Ubiquinone and other terpenoid-quinone biosynthesis
- 2-Oxoglutarate + H+ + Isochorismate -> 2-Succinyl-6-hydroxy-2,4-cyclohexadiene-1-carboxylate + CO2 + Pyruvate in the cytosol. 2 succinyl 6 hydroxy 2 4 cyclohexadiene 1 carboxylate synthase (EC 2.2.1.9, 2.5.1.64, 4.1.1.71), encoded by WP_072787619.1.

Benzoate degradation
- CoA + 3-Oxoadipyl-CoA -> Acetyl-CoA + Succinyl-CoA in the cytosol. 3-oxoadipyl-CoA thiolase (EC 2.3.1.174), encoded by WP_072789249.1 or WP_072789399.1.

Tyrosine metabolism
- H2O + NAD+ + 2-Hydroxy-5-carboxymethylmuconate-Semialdehyde -> 2 H+ + NADH + 5-Carboxymethyl-2-hydroxymuconate in the cytosol. 4 carboxy 2 hydroxymuconate 6 semialdehyde dehydrogenase (EC 1.2.1.60), no gene assigned.

Nucleotide Metabolism
- AMP + Inorganic triphosphate <-> ADP + Diphosphate in the cytosol. Adenylate kinase (Inorganic triphosphate) (EC 2.7.4.3), encoded by WP_072788176.1.
- ATP + Ammonium + UTP -> ADP + CTP + 2 H+ + Phosphate in the cytosol. CTP synthase  NH3 (EC 6.3.4.2), encoded by WP_072791906.1.

Nucleotides
- DAMP + DATP <-> 2 DADP in the cytosol. Adenylate kinase (d form), encoded by WP_072788176.1.

Thiamine metabolism
- 5-amino-1-(5-phospho-D-ribosyl)imidazole + 2 H+ -> 4-Amino-5-hydroxymethyl-2-methylpyrimidine + Glycolaldehyde + Phosphate in the cytosol. 4 amino 5 hydroxymethyl 2 methylpyrimidine synthetase, no gene assigned.

IMP Biosynthesis
- 5-amino-1-(5-phospho-D-ribosyl)imidazole + CO2 <-> 5-amino-1-(5-phospho-D-ribosyl)imidazole-4-carboxylate + H+ in the cytosol. Phosphoribosylaminoimidazole carboxylase (EC 4.1.1.21), encoded by WP_072789611.1 or (WP_072787720.1 and WP_084660214.1) or (WP_072789611.1 and WP_084660214.1).

Glycerolipid metabolism
- D-Glyceraldehyde + H+ + NADPH -> Glycerol + NADP+ in the cytosol. Alcohol dehydrogenase  glycerol  NADP (EC 1.1.1.72), encoded by WP_072792117.1.
- D-Glyceraldehyde + H2O + NAD+ -> (R)-Glycerate + 2 H+ + NADH in the cytosol. D-Glyceraldehyde dehydrogenase (EC 1.2.1.3), no gene assigned.

Starch metabolism
- 199 H2O + Amylose (n=300 repeat units, alpha-1,4-glc) -> 100 D-Glucose + 100 Maltose in the extracellular space. Amylose hydrolysis by alpha-1,4-amylase, encoded by WP_084660441.1.

Membrane bioenergetics
- 2 H+ [cytosol] + 0.5 O2 [cytosol] + Menaquinol 7 [cytosol] -> H2O [cytosol] + 2 H+ [extracellular space] + Menaquinone 7 [cytosol]. Menaquinol oxidase  71 protons, encoded by WP_072790715.1 and WP_084660311.1.
- H+ + NADH + Menaquinone 7 -> NAD+ + Menaquinol 7 in the cytosol. NADH dehydrogenase  Menaquinone 7  no proton, encoded by WP_072791356.1 or WP_084660164.1.

Pyrimidine metabolism
- CTP + H+ + H2O -> Ammonium + UTP in the cytosol. DCTP deaminase (EC 3.5.4.13), encoded by WP_072788843.1.

Phenylacetyl-CoA pathway
- CoA + 2 H2O + 1,2-Dihydroxy-1,2-dihydrophenylacetyl-CoA -> (3S)-3-Hydroxyadipyl-CoA + Acetyl-CoA + H+ + H2 in the cytosol. 1,2-Dihydroxy-1,2-dihydrophenylacetyl-CoA Hydratase/Isomerase/Ketothiolase complex, encoded by WP_072787950.1 and WP_072789399.1 and WP_084660209.1.

Riboflavin metabolism
- GTP + 3 H2O -> Formate + 2 H+ + Diphosphate + 2 5 Diamino 6 hydroxy 4 5 phosphoribosylamino pyrimidine in the cytosol. GTP cyclohydrolase II, encoded by WP_072787687.1.
- H+ + H2O + 2 5 Diamino 6 hydroxy 4 5 phosphoribosylamino pyrimidine -> 5-Amino-6-(5'-phosphoribosylamino)uracil + Ammonium in the cytosol. Diaminohydroxyphosphoribosylaminopyrimidine deaminase, encoded by WP_072787690.1.

Fatty Acid Metabolism
- 3 H+ + Malonyl-CoA + 2 NADPH + Octadecanoate (n-C18:0) -> CO2 + CoA + H2O + 2 NADP+ + Arachidic acid in the cytosol. FAS200, no gene assigned.

One carbon pool by folate
- 5,6,7,8-Tetrahydrofolate + S Aminomethyldihydrolipoylprotein -> 5,10-Methylenetetrahydrofolate + Ammonium + Dihydrolipolprotein in the cytosol. Glycine cleavage complex (EC 2.1.2.10), encoded by WP_072789332.1 or (WP_072789332.1 and WP_072789346.1).

Glyoxylate Metabolism
- ATP + (R)-Glycerate -> 3-Phospho-D-glycerate + ADP + H+ in the cytosol. Glycerate kinase (EC 2.7.1.31), encoded by WP_084660143.1.

Glycogen Metabolism
- 1124 H2O + Glycogen (n=1500 repeat units) (glc alpha 1,4/6 glc) -> 750 D-Glucose + 375 Maltose in the extracellular space. Glycogen hydrolysis by samylases, encoded by WP_084660441.1.

Glyoxylate and dicarboxylate metabolism
- Glycolate + O2 -> Glyoxylate + Hydrogen peroxide in the cytosol. Glycolate oxidase (EC 1.1.3.15), encoded by WP_084660342.1.

Other Amino Acid Metabolism
- L-Alanine + Reduced glutathione -> Cys-Gly + 5 L Glutamyl L alanine in the cytosol. G glutamyltransferase (EC 2.3.2.2), no gene assigned.

Putative Transporters
- 3-hydroxycinnamic acid [extracellular space] + H+ [extracellular space] <-> 3-hydroxycinnamic acid [cytosol] + H+ [cytosol]. 3-hydroxycinnamic acid transport via proton symport, reversible, encoded by WP_072791846.1.
- 3-(3-hydroxy-phenyl)propionate [extracellular space] + H+ [extracellular space] <-> 3-(3-hydroxy-phenyl)propionate [cytosol] + H+ [cytosol]. 3-(3-hydroxyphenyl)propionate transport via proton symport, reversible, encoded by WP_072791846.1.

Butanoate metabolism
- CO2 + H2O <-> H+ + Bicarbonate in the cytosol. HCO3 equilibration reaction (EC 4.2.1.1), encoded by WP_072792763.1 (can also be spontaneous).

Terpenoid backbone biosynthesis
- Hydroxymethylglutaryl CoA -> Acetoacetate + Acetyl-CoA in the cytosol. Hydroxymethylglutaryl-CoA lyase (EC 4.1.3.4), encoded by WP_072789108.1.

Fatty acid elongation
- Acetyl-CoA + 20 H+ + 7 Malonyl-CoA + 14 NADPH -> 7 CO2 + 8 CoA + 6 H2O + Hexadecanoate (n-C16:0) + 14 NADP+ in the cytosol. B-ketoacyl synthetase (palmitate, n-C16:0) (EC 2.3.1.85), encoded by WP_072787907.1 and WP_072787913.1.

Anaplerotic Pathway
- Menaquinol 8 + 2 Pyruvate + Dihydrolipoyl carrier protein LarG <-> 2 D-Lactate + Menaquinone 8 + Lipoyl carrier protein LarG in the cytosol. Lactate dehydrogenase, no gene assigned.

Starch and sucrose metabolism
- H2O + Maltose -> 2 D-Glucose in the cytosol. Alpha glucosidase (EC 3.2.1.20), encoded by WP_072789816.1.

Fructose and mannose metabolism
- GTP + H+ + D-Mannose 1-phosphate -> GDP-D-mannose + Diphosphate in the cytosol. Mannose 1 phosphate guanylyltransferase (EC 2.7.7.13), encoded by WP_072789349.1 or WP_072789953.1.
- NAD+ + D-Sorbitol -> D-Fructose + H+ + NADH in the cytosol. D sorbitol dehydrogenase  D fructose producing (EC 1.1.1.15), encoded by WP_072791522.1.

Inositol phosphate metabolism
- D-Glucose 6-phosphate -> 1D-myo-Inositol 1-phosphate in the cytosol. Myo Inositol 1 phosphate synthase (EC 5.5.1.4), encoded by WP_072791610.1.

1 2 Propanediol Catabolism
- CoA + NAD+ + Propanal <-> H+ + NADH + Propanoyl-CoA in the cytosol. Methylmalonate-semialdehyde dehydrogenase (propanol) (EC 1.2.1.87), encoded by WP_072788008.1.

Inositol Metabolism
- CoA + Malonate semialdehyde + NAD+ -> Acetyl-CoA + CO2 + NADH in the cytosol. Methylmalonate-semialdehyde dehydrogenase (malonic semialdehyde) (EC 1.2.1.27), encoded by WP_072788008.1.

Nicotinate and nicotinamide metabolism
- H+ + Nicotinate + 5-Phospho-alpha-D-ribose 1-diphosphate -> Nicotinate D-ribonucleotide + Diphosphate in the cytosol. NAPRTase (EC 2.4.2.11), encoded by WP_072790509.1.

Other
- H+ + Ammonia <-> Ammonium in the cytosol. Ammomnium proton dissociation, spontaneous (no gene).

NAD Metabolism
- H2O + NMN -> Phosphate + N Ribosylnicotinamide C11H15N2O5 in the cytosol. Nicotinamide ribonucleotide phosphohydrolase (EC 3.1.3.5), no gene assigned.

Biomass and maintenance functions
- ATP + H2O -> ADP + H+ + Phosphate in the cytosol. Nucleoside-triphosphatase (ATP) (EC 3.6.4.9), encoded by WP_072788871.1 or WP_084660413.1.
- ATP + H2O -> ADP + H+ + Phosphate in the cytosol. ATP maintenance requirement (EC 3.6.1.15, 3.6.1.3, 3.6.1.5), spontaneous (no gene).

Glutathione metabolism
- ATP + 2 H2O + 5-Oxoproline -> ADP + L-Glutamate + H+ + Phosphate in the cytosol. 5-Oxoproline amidohydrolase (ATP-hydrolysing) (ir) (EC 3.5.2.9), encoded by WP_072792210.1 or WP_072792212.1.

Aromatic Acid Breakdown
- Phenylacetic acid [extracellular space] <-> Phenylacetic acid [periplasm]. Phenylacetic acid transport via outer membrane porin, encoded by WP_072788909.1.

TCA cycle
- ATP + Bicarbonate + Pyruvate -> ADP + H+ + Oxaloacetate + Phosphate in the cytosol. Pyruvate carboxylase (EC 6.4.1.1), encoded by WP_072787570.1 or WP_072790000.1 or WP_072791415.1.
- NAD+ + Dihydrolipoamide -> H+ + NADH + Lipoamide in the cytosol. Pyruvate dehydrogenase (dihydrolipoamide dehydrogenase) reversible (EC 1.8.1.4), encoded by WP_072788341.1.

Gluconeogenesis
- H+ + Pyruvate + Lipoamide -> CO2 + S-Acetyldihydrolipoamide in the cytosol. Pyruvate dehydrogenase (lipoamide) (EC 1.2.4.1), encoded by WP_072789988.1.
- CoA + S-Acetyldihydrolipoamide <-> Acetyl-CoA + Dihydrolipoamide in the cytosol. Pyruvate dehydrogenase (dihydrolipoamide) reversible (EC 2.3.1.12), no gene assigned.

Phenylalanine metabolism
- H2 + O2 + Phenylacetyl-CoA -> 1,2-Dihydroxy-1,2-dihydrophenylacetyl-CoA in the cytosol. Phenylacetyl-CoA oxygenase/reductase, encoded by WP_072789389.1 and WP_072789391.1 and WP_072789393.1 and WP_072789396.1 and WP_072789458.1.

Respiration
- ATP + Diphosphate -> ADP + Inorganic triphosphate in the cytosol. Polyphosphate kinase, encoded by WP_072787952.1 or WP_084660077.1.
- ATP + Phosphate -> ADP + Diphosphate in the cytosol. Polyphosphate kinase, encoded by WP_072787952.1.

CoA Biosynthesis
- D-4'-Phosphopantothenate + ATP + L-Cysteine -> N-((R)-4-Phosphopantothenoyl)-L-cysteine + AMP + H+ + Diphosphate in the cytosol. 4'-Phosphopantothenate:L-cysteine ligase (EC 6.3.2.5), encoded by WP_084660117.1.

Nucleotides and nucleic acids
- ATP + 2-(Formamido)-N1-(5-phospho-D-ribosyl)acetamidine -> ADP + 5-amino-1-(5-phospho-D-ribosyl)imidazole + H+ + Phosphate in the cytosol. Phosphoribosylaminoimidazole synthetase (EC 6.3.3.1), encoded by WP_072788896.1.

Calvin cycle/Pentose phosphate pathway
- ATP + D-Ribulose 5-phosphate -> ADP + H+ + D-Ribulose 1,5-bisphosphate in the cytosol. Phosphoribulokinase (EC 2.7.1.19), encoded by WP_084660067.1.

Raffinose Metabolism
- H2O + Raffinose -> D-Fructose + Melibiose in the cytosol. Raffinose hydrolyzing enzyme (EC 3.2.1.26), encoded by WP_084660273.1.

Alternate Carbon source
- H2O + Raffinose -> D-Fructose + Melibiose in the periplasm. Raffinose hydrolase (EC 3.2.1.26), encoded by WP_084660273.1.

Carbon fixation
- O2 + D-Ribulose 1,5-bisphosphate -> 2-Phosphoglycolate + 3-Phospho-D-glycerate + 2 H+ in the cytosol. Ribulose-bisphosphate carboxylase (EC 4.1.1.39), encoded by WP_072791881.1 and WP_072791919.1.

Secondary transporters
- H+ [extracellular space] + D-Sorbitol [extracellular space] -> H+ [cytosol] + D-Sorbitol [cytosol]. D sorbitol transport in via proton symport, no gene assigned.

Oxidoreduction of electron transfer metabolites
- H+ + NADPH + Succinyl-CoA <-> CoA + NADP+ + Succinic semialdehyde in the cytosol. Succinyl-coA reductase (NADPH) (EC 1.2.1.76), encoded by WP_072787550.1.

FUM transport
- Succinate [cytosol] + Fumarate [extracellular space] <-> Fumarate [cytosol] + Succinate [extracellular space]. Succinate:fumarate antiporter, no gene assigned.

SUC transport
- ATP [cytosol] + H2O [cytosol] + Sucrose [extracellular space] -> ADP [cytosol] + H+ [cytosol] + Phosphate [cytosol] + Sucrose [cytosol]. Sucrose transport in via ABC transport, no gene assigned.

Lipopolysaccharide biosynthesis
- DTDP-L-rhamnose + NADP+ <-> DTDP-4-dehydro-6-deoxy-L-mannose + H+ + NADPH in the cytosol. DTDP-4-dehydrorhamnose reductase (EC 1.1.1.133), encoded by WP_072789959.1.

Cofactor and Prosthetic Group Metabolism
- Hydrogen peroxide + Reduced thioredoxin -> 2 H2O + Oxidized thioredoxin in the cytosol. Hydrogen peroxide reductase (thioredoxin) (EC 1.11.1.16), encoded by (WP_072788989.1 and WP_072789793.1) or (WP_072788989.1 and WP_072791633.1) or (WP_072788989.1 and WP_072792109.1).

Tryptophan metabolism
- 2-Oxoglutarate + L-Tryptophan <-> L-Glutamate + Indolepyruvate in the cytosol. Tryptophan transaminase (EC 2.6.1.27), encoded by WP_072791955.1.